Gut microbiome atlas model msp_1024: Starch and sucrose metabolism
Organism: uncultured Selenomonadales bacterium RUG048 (metagenomic species pangenome msp_1024)
15 reactions.
The model file names no subsystems; reactions are grouped by the subsystem or pathway that their identifiers have in BiGG, VMH, KEGG or MetaCyc, so a group may be only a fragment of its pathway.

1. beta-D-Glucoside glucohydrolase (rxn00020), EC 3.2.1.21
   H2O + CELB → 2 beta-D-Glucose  (cytosol)

2. 1,4-beta-D-Glucan glucohydrolase (rxn00222), EC 3.2.1.74, 3.2.1.21
   H2O + CELB → 2 D-Glucose  (cytosol)

3. Amylomaltase (maltotriose) (rxn08126), EC 2.4.1.25
   Maltose + Amylotriose ⇌ D-Glucose + Maltotetraose  (cytosol)

4. Amylomaltase (maltotetraose) (rxn08127), EC 2.4.1.25
   Maltose + Maltotetraose ⇌ D-Glucose + Maltopentaose  (cytosol)

5. Amylomaltase (maltopentaose) (rxn08128), EC 2.4.1.25
   Maltose + Maltopentaose ⇌ D-Glucose + Maltohexaose  (cytosol)

6. beta-D-Glucose 1-phosphate 1,6-phosphomutase (rxn01967), EC 5.4.2.6
   beta-D-Glucose 1-phosphate ⇌ beta-D-Glucose 6-phosphate  (cytosol)

7. Protein-N(pai)-phosphohistidine:sugar N(pai)-phosphotransferase (rxn05899), EC 2.7.1.69
   H+ + Sucrose + Protein N-pros-phosphohistidine → 6-Phosphosucrose + Protein histidine  (cytosol)

8. 1,4-alpha-D-Glucan:orthophosphate alpha-D-glucosyltransferase (rxn06096), EC 2.4.1.1
   Phosphate + H+ + Starch ⇌ Glucose-1-phosphate + Amylose  (cytosol)

9. ATP:alpha-D-glucose-1-phosphate adenyltransferase (rxn00695), EC 2.7.7.27
   ATP + Glucose-1-phosphate ⇌ PPi + ADPglucose  (cytosol)

10. Cyclomaltodextrin dextrin-hydrolase (decyclizing) (rxn06316), EC 3.2.1.54
   H2O + Cyclomaltodextrin → Maltodextrin  (cytosol)

11. D-Glucoside glucohydrolase (rxn06403), EC 3.2.1.21
   H2O + D-Glucoside → D-Glucose + ROH  (cytosol)

12. rxn11965, EC 2.7.1.69
   H+ + TRHL + Protein N-pros-phosphohistidine → Trehalose 6-phosphate + Protein histidine  (cytosol)

13. 1,4-alpha-D-Glucan maltohydrolase (rxn06097), EC 3.2.1.2
   Starch → 4 D-Glucose + Maltose  (cytosol)

14. alpha-D-Glucoside glucohydrolase (rxn00022), EC 3.2.1.20
   H2O + Maltose → 2 D-Glucose  (cytosol)

15. Protein-N(pai)-phosphohistidine:sugar N(pai)-phosphotransferase (rxn06592), EC 2.7.1.69
   H+ + Maltose + Protein N-pros-phosphohistidine → maltose-6-phosphate + Protein histidine  (cytosol)